CDP-diacylglycerol biosynthesis in Haloactinopolyspora alba

Class: Phospholipid metabolism. Proteins placed by automatic annotation (unreviewed entries).

Sub-pathway: CDP-diacylglycerol from sn-glycerol 3-phosphate
Step 3 of 3: phosphatidate cytidylyltransferase (EC 2.7.7.41). Genes: CLV30_115108 (A0A2P8DVD1)
  a 1,2-diacyl-sn-glycero-3-phosphate + CTP + H(+) = a CDP-1,2-diacyl-sn-glycerol + diphosphate [RHEA:16229]
